Cyclin-dependent kinase 4/6 inhibitors in breast cancer
Mus musculus pathway, WikiPathways WP5497
This pathway was inferred from Homo sapiens pathway WP5497.gpml (WP5497_r142315) with a 85.0% conversion rate.
Classified as: drug pathway; breast cancer pathway; breast cancer; antineoplastic drug pathway

"Signaling pathways associated with tumorigenesis and combined treatments that alleviate drug resistance. Pharmaceutical CDK4/6 inhibitors palbociclib, ribociclib, and abemaciclib directly inhibit CDK4/6 activity. Moreover, the upstream mitogenic forces, including the canonical RAS-RAF-MEK-ERK pathway, heightened activity of the HER2-PI3K-AKT-mTOR axis, increase the cyclin D1 levels, activating CDK4/6 and promoting cellular progression to the S phase. Because of this foundation, PI3K, mTOR and MEK inhibitors induce synergistic anti-proliferative and pro-apoptotic effects, which lead to more durable cell cycle arrest and a delay to the onset of resistance. The Aromatase Inhibitors (AI), which inhibit the transformation of androgen into estradiol, thereby suppress breast cancer cell growth. Selective estrogen receptor modulator (SERM) and selective estrogen receptor downregulator (SERD) can affect estrogen receptors to produce the same inhibitory effect on tumor cells. ALT can keep p27 in a non-phosphorylated state, which is a stable form, and reduce both CDK2 and CDK4 activity. BMP4 and Fangchinoline can upregulate p21. Fangchinoline not only increases the level of CKIs (p21 and p27), but also inhibits cyclin D1/D3/E and CDK2/4/6. The ALT, BMP4 and Fangchinoline are still under preclinical study. In addition, clinical studies on the combination of CDK4/6 inhibitors with anti-HER2 therapy and immunotherapy are under way."  Source: Figure F2 in https://www.ncbi.nlm.nih.gov/pmc/articles/PMC6775706.  Derived from https://pfocr.wikipathways.org/figures/PMC6775706__jcav10p5504g002.html.

Interactions:
- (Trastuzumab, Pertuzumab, Trastuzumab emtansine) -| (Erbb2, Egfr)
- (Erbb2, Egfr) -> Class 1 catalytic; Class 1 regulatory; Class 2; Class 3 (Pik3ca, Pik3cb, Pik3cg, Pik3cd, Pik3r1, Pik3r2, Pik3r3, Pik3r4, Pik3r5, Pik3r6, Pik3c2a, Pik3c2b, Pik3c2g)
- Class 1 catalytic; Class 1 regulatory; Class 2; Class 3 (Pik3ca, Pik3cb, Pik3cg, Pik3cd, Pik3r1, Pik3r2, Pik3r3, Pik3r4, Pik3r5, Pik3r6, Pik3c2a, Pik3c2b, Pik3c2g) -> (Akt1, Akt2, Akt3)
- (Akt1, Akt2, Akt3) -> Mtor:Rptor complex
- Mtor:Rptor complex -> Cdk6:Ccnd1 complex
- Mtor:Rptor complex -> Ccnd1:Cdk4 complex
- Growth factors binds (Erbb2, Egfr)
- (Erbb2, Egfr) -> (Kras, Hras, Nras)
- (Kras, Hras, Nras) -> Raf1
- Raf1 -> (MAP2K1, MAP2K2, MAP2K3, MAP2K4, MAP2K5, MAP2K6, MAP2K7)
- Ins1 binds Igf1r
- Igf1r binds Irs1
- Irs1 -> Class 1 catalytic; Class 1 regulatory; Class 2; Class 3 (Pik3ca, Pik3cb, Pik3cg, Pik3cd, Pik3r1, Pik3r2, Pik3r3, Pik3r4, Pik3r5, Pik3r6, Pik3c2a, Pik3c2b, Pik3c2g)
- (Lapatinib, Neratinib) -| (Erbb2, Egfr)
- PI3Ki -| Class 1 catalytic; Class 1 regulatory; Class 2; Class 3 (Pik3ca, Pik3cb, Pik3cg, Pik3cd, Pik3r1, Pik3r2, Pik3r3, Pik3r4, Pik3r5, Pik3r6, Pik3c2a, Pik3c2b, Pik3c2g)
- MEKi -| (MAP2K1, MAP2K2, MAP2K3, MAP2K4, MAP2K5, MAP2K6, MAP2K7)
- Androgen -> Estradiol (catalysed by Cyp19a1)
- Estradiol -> Estradiol
- (Letrozole, Anastrozole, Exemestane) -| Cyp19a1
- (Mapk1, Mapk3) -> Cdk6:Ccnd1 complex
- (Mapk1, Mapk3) -> Ccnd1:Cdk4 complex
- Everolimus -| Mtor:Rptor complex
- Esr1 binds Estradiol
- Esr1 -> Cdk6:Ccnd1 complex
- Esr1 -> Ccnd1:Cdk4 complex
- (Tamoxifen, Toremifene) -| Estradiol
- (Palbociclib, Ribociclib, Abemaciclib) -| Cdk6:Ccnd1 complex
- (Palbociclib, Ribociclib, Abemaciclib) -| Ccnd1:Cdk4 complex
- Fulvestrant -| Estradiol
- BMP4 -> Cdkn1a
- Cdkn1a -| Cdk6:Ccnd1 complex
- Cdkn1a -| Ccnd1:Cdk4 complex
- ALT -> Cdkn1b
- Cdkn1b -| Cdk6:Ccnd1 complex
- Cdkn1b -| Ccnd1:Cdk4 complex
- Cdkn1b -| Ccne1:Cdk2 complex
- Fangchinoline -| Cdk6:Ccnd1 complex
- Fangchinoline -| Ccnd1:Cdk4 complex
- Fangchinoline -> Cdkn1a
- Fangchinoline -| Ccne1:Cdk2 complex

Genes and proteins (45): Kras, Hras, Nras, Raf1, Map2k1, Map2k2, Map2k3, Map2k4, Map2k5, Map2k6, Map2k7, Mapk1, Mapk3, Pik3ca, Pik3cb, Pik3cg, Pik3cd, Pik3r1, Pik3r2, Pik3r3, Pik3r4, Pik3r5, Pik3r6, Pik3c2a, Pik3c2b, Pik3c2g, Akt1, Akt2, Akt3, Erbb2, Egfr, Igf1r, Ccnd1, Cdk4, Cdk6, Ccne1, Cdk2, Cdkn1a, Cdkn1b, Mtor, Rptor, Irs1, Cyp19a1, Esr1, Ins1

Metabolites: Trastuzumab, Pertuzumab, Trastuzumab emtansine, Letrozole, Anastrozole, Exemestane, Tamoxifen, Fulvestrant, BMP4, Fangchinoline, ALT, MEKi, Palbociclib, Ribociclib, Abemaciclib, PI3Ki, Everolimus, Lapatinib, Androgen, Neratinib, Estradiol, Growth factors, Toremifene

Diagram labels: Anti-HER2 therapy; Tyrosine kinase inhibitors (TKIs); PI3K; RAS; MEK; Aromatase inhibitors (AIs); AKT; mTORC1; ERK; mTORi; CDK4/6 inhibitors; Selective estrogen receptor modulator (SERM); Selective estrogen receptor degrader (SERD)
Notes on components:
- Igf1r: "IGFR" originally
- Ccnd1: "Cyclin D1" originally
- Cdkn1a: "p21" originally
- Cdkn1b: "nonphorphorylated p27" originally. Also in original caption: "Fangchinoline not only increases the level of CKIs (p21 and p27)".
- Trastuzumab emtansine: "T-DM1" originally
- Cyp19a1: "p21" originally
- Esr1: "p21" originally
- Ins1: "Insulin" originally
References:
- Niu Y et al. (2019) Cyclin-Dependent Kinases 4/6 Inhibitors in Breast Cancer: Current Status, Resistance, and Combination Strategies. J Cancer. PMID 31632494